Stenotrophomonas maltophilia FDAARGOS_325

Carbohydrate-active enzymes of this genome, by CAZy family (locus or protein name [GenBank protein]).
Taxonomy ID: 40324
Lineage: cellular organisms; Bacteria; Pseudomonadati; Pseudomonadota; Gammaproteobacteria; Lysobacterales; Lysobacteraceae; Stenotrophomonas; group; Stenotrophomonas maltophilia
Glycoside Hydrolases (GH) in 43 proteins; GlycosylTransferases (GT) in 37 proteins; Polysaccharide Lyases (PL) in 3 proteins; Carbohydrate Esterases (CE) in 4 proteins; Auxiliary Activitys (AA) in 2 proteins; Carbohydrate-Binding Modules (CBM) in 17 proteins

GH2
  CEQ03_03955 [ASE51970.1]
GH3
  CEQ03_01035 [ASE51434.1]
  CEQ03_12465 [ASE53481.1]
  CEQ03_20760 [ASE54941.1]
GH13
  CEQ03_02370 [ASE51686.1]
  CEQ03_08800 [ASE52840.1]
  CEQ03_08825 [ASE52844.1]
  CEQ03_01795 (TreY) [ASE51577.1]
GH15
  CEQ03_19485 [ASE55453.1]
GH18
  CEQ03_21540 [ASE55073.1]
GH19
  CEQ03_00640 [AVK73084.1]
GH20
  CEQ03_17870 [ASE54417.1]
GH23
  CEQ03_12140 [ASE53420.1]
  CEQ03_17955 [ASE54432.1]
  CEQ03_06850 [ASE52483.1]
GH23+CBM50
  CEQ03_09945 [ASE53043.1]
  CEQ03_21275 [ASE55026.1]
GH24
  CEQ03_19885 [ASE54779.1]
  CEQ03_18770 [ASE54584.1]
  CEQ03_05310 [ASE52220.1]
GH31+CBM32+CBM51
  CEQ03_15810 [ASE54054.1]
GH73
  CEQ03_03380 (FlgJ) [ASE51865.1]
GH77
  CEQ03_01790 [ASE51576.1]
GH92
  CEQ03_18280 [ASE54493.1]
  CEQ03_03980 [ASE51975.1]
  CEQ03_02045 [ASE51623.1]
GH97
  CEQ03_08815 [ASE52843.1]
GH102
  CEQ03_13815 [ASE53712.1]
GH103
  CEQ03_14800 [ASE53879.1]
  CEQ03_17765 (MltB) [ASE54397.1]
GH104
  CEQ03_09420 [ASE52953.1]
GH109
  CEQ03_15820 [ASE55409.1]
GH144
  CEQ03_22170 [AVK73238.1]
GH186
  CEQ03_14165 [ASE53771.1]
GHnc
  CEQ03_13630 [ASE55382.1]
  CEQ03_00590 [AVK73083.1]
  CEQ03_17770 [ASE54398.1]
  CEQ03_09575 (MltG) [ASE52982.1]
GT1
  CEQ03_15080 [ASE53921.1]
GT2
  CEQ03_13515 [ASE53659.1]
  CEQ03_17180 [ASE54294.1]
  CEQ03_11710 [ASE53339.1]
  CEQ03_15030 [ASE53913.1]
  CEQ03_11025 [ASE53218.1]
  CEQ03_11650 [ASE53328.1]
  CEQ03_20290 [ASE54856.1]
  CEQ03_17360 [ASE54323.1]
  CEQ03_02755 [ASE51751.1]
  CEQ03_20095 [ASE54819.1]
  CEQ03_15250 [ASE53952.1]
  CEQ03_21995 (PgaC) [ASE55152.1]
  CEQ03_11425 [AVK73165.1]
GT4
  CEQ03_21390 [ASE55046.1]
  CEQ03_11705 (fragment) [ASE53338.1]
  CEQ03_17175 [ASE54293.1]
  CEQ03_10110 [ASE53062.1]
  CEQ03_18290 [ASE54495.1]
GT5
  CEQ03_01775 [ASE51573.1]
GT9
  CEQ03_09720 [ASE53006.1]
GT19
  CEQ03_07400 [ASE52583.1]
GT20
  CEQ03_19480 (OtsA) [ASE54707.1]
GT28
  CEQ03_11165 (MurG) [ASE53244.1]
GT30
  CEQ03_18310 [ASE54498.1]
GT41
  CEQ03_10620 [ASE53150.1]
GT51
  CEQ03_20485 (PbpC) [ASE54892.1]
  CEQ03_20285 [ASE54855.1]
  CEQ03_20100 (MrcB) [ASE55458.1]
  CEQ03_19080 [ASE54636.1]
GT119
  CEQ03_11170 (FtsW) [ASE53245.1]
  CEQ03_17750 [ASE54394.1]
  CEQ03_17755 [ASE54395.1]
GT121
  CEQ03_07855 [AVK73138.1]
  CEQ03_18295 [ASE54496.1]
GTnc
  CEQ03_11430 [ASE53287.1]
  CEQ03_07850 [ASE52666.1]
PL5
  CEQ03_07485 [ASE52599.1]
PL6
  CEQ03_02550 [ASE51718.1]
PL17
  CEQ03_02545 [AVK73097.1]
CE4+GH153
  CEQ03_22000 (PgaB) [ASE55153.1]
CE9
  CEQ03_17900 (NagA) [ASE54423.1]
  CEQ03_15785 (NagA) [ASE54050.1]
CE11
  CEQ03_11135 [ASE53238.1]
AA10+CBM73
  CEQ03_15480 [ASE53993.1]
  CEQ03_15475 [ASE53992.1]
CBM12+GH18
  CEQ03_11505 [ASE53302.1]
CBM13+CBM13
  CEQ03_09355 [ASE52942.1]
CBM32
  CEQ03_04320 [ASE52039.1]
  CEQ03_22190 [ASE55187.1]
CBM48+GH13
  CEQ03_01780 [ASE51574.1]
  CEQ03_01805 (GlgX) [ASE51579.1]
  CEQ03_01785 (TreZ) [ASE51575.1]
CBM50
  CEQ03_16680 [ASE54202.1]
  CEQ03_06230 [ASE52379.1]
  CEQ03_17150 [ASE54288.1]
  CEQ03_21015 [AVK73231.1]